EMBL GEMs Thermoanaerobacter wiegelii Rt8 B1: Amino acids and related molecules
Organism: Thermoanaerobacter wiegelii Rt8 B1
8 reactions and 7 genes.
The model file names no subsystems; reactions are grouped by the subsystem or pathway that their identifiers have in BiGG, VMH, KEGG or MetaCyc, so a group may be only a fragment of its pathway.

1. Dihydroxy acid dehydratase  2 3 dihydroxy 3 methylpentanoate
   (R)-2,3-Dihydroxy-3-methylpentanoate -> H2O + R 2 Oxo 3 methylpentanoate  (cytosol)

2. Isoleucine dehydrogenase, EC 1.4.1.20, 1.4.1.9
   H2O + L-Isoleucine + NAD+ <-> H+ + NADH + Ammonium + R 2 Oxo 3 methylpentanoate  (cytosol)
   Genes: WP_014063455.1

3. Imidazoleglycerol phosphate dehydratase, EC 4.2.1.19
   D-erythro-1-(Imidazol-4-yl)glycerol 3-phosphate + H+ -> H2O + 3-(Imidazol-4-yl)-2-oxopropyl phosphate  (cytosol)
   Genes: WP_014063341.1

4. Histidinol phosphate transaminase, EC 2.6.1.9
   L-Glutamate + 3-(Imidazol-4-yl)-2-oxopropyl phosphate -> 2-Oxoglutarate + H+ + L-Histidinol phosphate  (cytosol)
   Genes: WP_014063340.1 or WP_014063342.1

5. Imidazolonepropionase, EC 3.5.2, 3.5.2.7
   H2O + 4-Imidazolone-5-propanoate -> N-Formimidoyl-L-glutamate  (cytosol)
   Genes: WP_014062318.1

6. Phosphoribosyl AMP cyclohydrolase, EC 3.5.4.19
   H+ + H2O + 1-(5-Phosphoribosyl)-AMP -> 1-(5-Phosphoribosyl)-5-[(5-phosphoribosylamino)methylideneamino]imidazole-4-carboxamide  (cytosol)
   Genes: WP_014063337.1

7. O succinylhomoserine lyase  methanethiol, EC 4.2.99.9
   O-Succinyl-L-homoserine + Methanethiol -> H+ + L-Methionine + Succinate  (cytosol)

8. Tryptophanase  L cysteine, EC 4.4.1.1, 4.4.1.28, 4.4.1.8
   L-Cysteine + H2O -> H+ + Hydrogen sulfide + Ammonium + Pyruvate  (cytosol)
   Genes: WP_014063002.1